Organism: Caldithrix abyssi DSM 13497. Proteins placed by automatic annotation (unreviewed entries).

Sub-pathway: GMP from XMP (L-Gln route)
Step 1 of 1: GMP synthase (glutamine-hydrolyzing) (EC 6.3.5.2). Genes: guaA (Calab_0772, H1XTH8)
  XMP + L-glutamine + ATP + H2O = GMP + L-glutamate + AMP + diphosphate + 2 H(+) [RHEA:11680]

Pathway: GMP biosynthesis (purine metabolism) in Caldithrix abyssi DSM 13497.
